A KEGG organism pathway
Organism: Lates calcarifer (barramundi perch) (Eukaryotes > Animals > Fishes > other Teleostei)
The steps and any description are KEGG's general ones. This genome's genes are matched to them by orthology.

Interactions and regulation (reference wiring, genes placed by orthology)
* rab5ab group (rab5ab, rab5b, rab5c, 108897856 [RAB5A], 108895551 [RAB5A], 108887069 [RAB5C], 108901708 [RAB5C]) binds pik3c3.
* rab7a/si:dkey-13a21.4/108881496 [RAB7A] binds rilp.
* rilp binds the complex of dync1h1 group (dync1h1, dync2h1, dync1i1a, dync1i2a, dync1li2, dync1li1, dync2li1, dynll2a, dynll1, dynll2b, dynlrb1, dynlt1b, 108883639 [DYNC1I], 108901794 [DYNC1LI], 108875262 [DYNLRB], 108873165 [DYNLT1_3], 108880449 [DYNLT1_3]) + dctn1b group (dctn1b, dctn1a, dctn2, dctn4, dctn5, actr1b, actr10, 108883164 [DCTN3], 108891183 [DCTN3], 108890905 [DCTN6], 108896430 [DCTN6]).
* The complex of dync1h1 group + dctn1b group binds the complex of tuba5 group (tuba5, 108873085 [TUBA], 108873086 [TUBA], si:ch211-114n24.6, 108873135 [TUBA], 108888647 [TUBA], 108889028 [TUBA], 108890957 [TUBA], 108890986 [TUBA], 108880419 [TUBA], 108880420 [TUBA], 108880471 [TUBA], 108895642 [TUBA], 108899879 [TUBA]) + tubb6 group (tubb6, tubb5, tubb4bl, tubb2b, 108881914 [TUBB], 108883425 [TUBB], 108885438 [TUBB], 108896145 [TUBB]).
* rab7a/si:dkey-13a21.4/108881496 [RAB7A] binds fyco1a/108883288 [FYCO1].
* fyco1a/108883288 [FYCO1] binds kif5aa group (kif5aa, kif5ab, klc1b, klc1a, klc3, klc2, 108873065 [KIF5], 108874535 [KIF5], 108891780 [KIF5], 108884342 [KIF5], 108881562 [KIF5]).
* kif5aa group binds the complex of tuba5 group + tubb6 group.
* arl8bb/arl8ba/108879747 [ARL8] binds plekhm2.
* plekhm2 activates kif5aa group.
* The complex of exoc7 + exoc2 + exoc5 binds exoc4.
* plekhm2 inhibits rab9a/rab9b/108892875 [RAB9A].
* rab9a/rab9b/108892875 [RAB9A] indirectly activates m6pr.
* rab9a/rab9b/108892875 [RAB9A] binds 108885746 [GCC2]/108900563 [GCC2].
* 108885746 [GCC2]/108900563 [GCC2] binds stx10.
* pfn2b group (pfn2b, pfn1, 108883784 [PFN], 108892772 [PFN]) indirectly activates actb1/actb2.
* flna indirectly activates actb1/actb2.
* The complex of anxa14/108886019 [ANXA2]/108894308 [ANXA2] + s100a10a/s100a10b binds ahnak group (ahnak, si:ch211-125o16.4, 108902189 [AHNAK], si:ch211-69b7.6).
* ahnak group binds actb1/actb2.
* ralaa activates the complex of exoc2 + exoc4 + exoc5.
* 108900946 [ARHGEF26] activates rhogd/108897787 [RHOG].
* rhogd/108897787 [RHOG] activates elmo1/108898932 [ELMO2].
* cdc42 group (cdc42, cdc42l, 108882149 [CDC42], 108887526 [CDC42]) indirectly activates nod1 and pak1/108893764 [PAK3].
* pak1/108893764 [PAK3] activates myo6a/108889729 [MYO6] and raf1a by phosphorylation.
* myo6a/108889729 [MYO6] indirectly activates pik3cd group (pik3cd, pik3cb, pik3cg, pik3c2a, pik3c2g, pik3c2b, 108892325 [PIK3CA_B_D], 108883763 [PIK3CA_B_D], 108882207 [PIK3CA_B_D], 108880106 [PIK3CA_B_D], si:rp71-17i16.5).
* pik3cd group is linked to cyth4a group (cyth4a, cyth2, cyth1b, cyth4b, cyth1a, 108879512 [CYTH], 108880771 [CYTH]) via Phosphatidylinositol-3,4,5-trisphosphate.
* pik3cd group is linked to snx33 group (snx33, snx18a, snx9b, 108886032 [SNX9_18_33], 108881129 [SNX9_18_33]) via 1-Phosphatidyl-1D-myo-inositol 3,4-bisphosphate.
* snx33 group indirectly activates wasla group (wasla, waslb, 108889854 [WASL], si:dkey-197j19.6) and 108885422 [DNM2]/108902656 [DNM2].
* cyth4a group activates arf6b/arf6a.
* arf6b/arf6a activates arf2b/arf1/arf2a.
* arf2b/arf1/arf2a activates the complex of wasf3a group (wasf3a, wasf3b, 108882264 [WASF3], zgc:109889) + abi1a/108883867 [ABI1] + brk1 + nckap1/nckap1l + cyfip2/cyfip1.
* The complex of wasf3a group + abi1a/108883867 [ABI1] + brk1 + nckap1/nckap1l + cyfip2/cyfip1 activates actr2a group (actr2a, actr3, actr3b, arpc5b, arpc4l, arpc4, arpc3, arpc1b, arpc1a, arpc2, zgc:101810, 108873292 [ACTR2], 108873094 [ACTR3], 108885334 [ARPC5], zgc:86896).
* actr2a group activates actb1/actb2.
* raf1a activates map2k1/map2k2a/map2k2b by phosphorylation.
* map2k1/map2k2a/map2k2b activates mapk3/mapk1 by phosphorylation.
* mapk3/mapk1 activates fosaa group (fosaa, fosab, jun, si:ch211-153j24.3, 108883834 [JUN]).
* fosaa group induces expression of tnfa/tnfb, il1b/108878374 [IL1B], 108897837 [IL6] and cxcl19/108896630 [IL8]/108896631 [IL8].
* nod1 activates 108883753 [RIPK2].
* 108883753 [RIPK2] indirectly activates the complex of nfkb1 + rela.
* The complex of nfkb1 + rela induces expression of tnfa/tnfb, il1b/108878374 [IL1B], 108897837 [IL6] and cxcl19/108896630 [IL8]/108896631 [IL8].
* rhoab group (rhoab, 108877880 [RHOA], 108900458 [RHOA], 108886517 [RHOA], 108876465 [RHOA]) activates rock2b/rock2a.
* rhoab group indirectly activates nod1.
* rock2b/rock2a activates fhod1/si:ch211-63p21.2 and myl2a group (myl2a, myl2b, myl7, myl9b, myl10, myl12.1, myl12.2, mylpfb, mylpfa, 108892278 [MYL5]) by phosphorylation.
* 108880774 [RAC1] indirectly activates nod1 and pak1/108893764 [PAK3].
* 108880774 [RAC1] activates the complex of wasf3a group + abi1a/108883867 [ABI1] + brk1 + nckap1/nckap1l + cyfip2/cyfip1.
* hsp90aa1.1/hsp90ab1/hsp90b1 activates 108883753 [RIPK2].
* cse1l activates kpna1/kpna4/kpna3.
* kpna1/kpna4/kpna3 activates the complex of nfkb1 + rela.
* pkn1b/pkn1a indirectly inhibits the complex of nfkb1 + rela.
* tlr18 group (tlr18, 108885865 [TLR2], 108901668 [TLR2], 108902352 [TLR2]) activates the complex of myd88 + 108898789 [TIRAP].
* The complex of myd88 + 108898789 [TIRAP] activates irak1/irak4.
* irak1/irak4 activates traf6.
* traf6 activates the complex of map3k7/108897885 [MAP3K7] + tab1/tab2/tab3.
* The complex of map3k7/108897885 [MAP3K7] + tab1/tab2/tab3 activates the complex of ikbkb + 108891107 [IKBKA]/108892003 [IKBKA] + ikbkg, map2k6/108902699 [MAP2K6] and map2k4b/map2k4a/map2k7 by phosphorylation.
* The complex of ikbkb + 108891107 [IKBKA]/108892003 [IKBKA] + ikbkg activates 108895835 [NFKBIA] and rps3/108889145 [RP-S3e] by phosphorylation.
* 108895835 [NFKBIA] dissociates from the complex of nfkb1 + rela.
* rps3/108889145 [RP-S3e] activates the complex of nfkb1 + rela.
* map2k4b/map2k4a/map2k7 activates mapk8a group (mapk8a, mapk8b, mapk10, mapk9) by phosphorylation.
* mapk8a group activates fosaa group by phosphorylation.
* map2k6/108902699 [MAP2K6] activates mapk3/mapk1 and mapk12a group (mapk12a, mapk11, mapk13, mapk14a, mapk14b, 108901376 [P38], zgc:171775) by phosphorylation.
* mapk12a group activates fosaa group.
* The complex of myd88 + 108898789 [TIRAP] activates irak1/irak4.
* The complex of skp1 + fbxo22 activates 108895835 [NFKBIA] by ubiquitination.
* 108888912 [TLR5]/108895804 [TLR5]/108895805 [TLR5] activates myd88.
* myd88 activates irak1/irak4.
* 108875409 [HRAS] activates raf1a.
* ctnnb1/108897809 [CTNNB1] activates tcf7 group (tcf7, tcf7l1a, tcf7l1b, tcf7l2, lef1, 108900803 [TCF7L1]).
* tcf7 group induces expression of myca/mych/108882464 [MYC].
* tnfa/tnfb activates tnfrsf1a.
* tnfrsf1a activates the complex of tradd + traf2b/traf2a/108895456 [TRAF2] + ripk1l + birc2.
* The complex of tradd + traf2b/traf2a/108895456 [TRAF2] + ripk1l + birc2 activates the complex of map3k7/108897885 [MAP3K7] + tab1/tab2/tab3 and fadd.
* The complex of tradd + traf2b/traf2a/108895456 [TRAF2] + ripk1l + birc2 activates ripk3/108875165 [RIPK3] by phosphorylation.
* fadd activates casp8/casp10.
* casp8/casp10 activates casp3b/108893087 [CASP3] and casp7/108895937 [CASP7]/108895947 [CASP7].
* ripk3/108875165 [RIPK3] activates 108872681 [MLKL]/108872682 [MLKL] by phosphorylation.
* gapdh/108886974 [GAPDH] activates the complex of tradd + traf2b/traf2a/108895456 [TRAF2] + ripk1l + birc2.
* rhoh/108895950 [RHOB] indirectly activates akt3b group (akt3b, akt2, akt1, akt3a, 108893445 [AKT]).
* akt3b group indirectly inhibits casp3b/108893087 [CASP3].
* traf6 indirectly inhibits bcl2b/108890128 [BCL2].
* traf6 indirectly activates zgc:153993 group (zgc:153993, 108898556 [BAX], 108900795 [BAX], 108874378 [BAX]).
* zgc:153993 group indirectly activates 108882983 [CYC]/108877511 [CYC]/108872926 [CYC].
* 108885067 [TNFSF10]/108875098 [TNFSF10] activates hdr/tnfrsfa.
* hdr/tnfrsfa activates fadd.
* Lipopolysaccharide activates 108900839 [CASP4].
* akt3b group indirectly inhibits pycard.

Genes
* podxl (108897451): podocalyxin [K06817]
* ptprc (108896044): receptor-type tyrosine-protein phosphatase C [K06478; EC 3.1.3.48]
* 108879430: receptor-type tyrosine-protein phosphatase C isoform X1 [K06478; EC 3.1.3.48]
* 108897856: LOW QUALITY PROTEIN: ras-related protein Rab-5A [K07887]
* 108895551: ras-related protein Rab-5A [K07887]
* rab5ab (108899526): RAB5A, member RAS oncogene family, b [K07887]
* rab5b (108902502): ras-related protein Rab-5B [K07888]
* 108887069: ras-related protein Rab-5C [K07889]
* rab5c (108901243): ras-related protein Rab-5C [K07889]
* 108901708: ras-related protein Rab-5C [K07889]
* pik3c3 (108903074): phosphatidylinositol 3-kinase catalytic subunit type 3 isoform X2 [K00914; EC 2.7.1.137]
* si:dkey-13a21.4 (108885587): ras-related protein rab7 isoform X1 [K07897; EC 3.6.5.2]
* rab7a (108885638): ras-related protein Rab-7a [K07897; EC 3.6.5.2]
* 108881496: ras-related protein rab7 [K07897; EC 3.6.5.2]
* 108894802: LOW QUALITY PROTEIN: pleckstrin homology domain-containing family M member 1-like [K23282]
* vps11 (108893620): vacuolar protein sorting-associated protein 11 homolog [K20179]
* vps16 (108881120): LOW QUALITY PROTEIN: vacuolar protein sorting-associated protein 16 homolog [K20180]
* vps18 (108896873): LOW QUALITY PROTEIN: vacuolar protein sorting-associated protein 18 homolog [K20181]
* vps33a (108878733): vacuolar protein sorting-associated protein 33A [K20182]
* vps39 (108876625): vam6/Vps39-like protein isoform X1 [K20183]
* vps41 (108895021): vacuolar protein sorting-associated protein 41 homolog [K20184]
* rilp (108890373): LOW QUALITY PROTEIN: RILP-like protein 1 [K13883]
* dync1h1 (108874887): LOW QUALITY PROTEIN: cytoplasmic dynein 1 heavy chain 1 [K10413]
* dync2h1 (108886628): cytoplasmic dynein 2 heavy chain 1 isoform X1 [K10414]
* dync1i1a (108876973): cytoplasmic dynein 1 intermediate chain 1 isoform X1 [K10415]
* 108883639: dynein, cytoplasmic 1, intermediate chain 2a isoform X1 [K10415]
* dync1i2a (108888685): dynein, cytoplasmic 1, intermediate chain 2a isoform X1 [K10415]
* dync1li2 (108887654): cytoplasmic dynein 1 light intermediate chain 2 isoform X1 [K10416]
* dync1li1 (108897832): cytoplasmic dynein 1 light intermediate chain 1 isoform X1 [K10416]
* 108901794: cytoplasmic dynein 1 light intermediate chain 1 [K10416]
* dync2li1 (108897408): LOW QUALITY PROTEIN: cytoplasmic dynein 2 light intermediate chain 1 [K10417]
* dynll2a (108876084): dynein, light chain, LC8-type 2a [K10418]
* dynll1 (108881664): dynein light chain 1, cytoplasmic [K10418]
* dynll2b (108893549): dynein, light chain, LC8-type 2b [K10418]
* dynlrb1 (108889741): dynein light chain roadblock-type 1 [K10419]
* 108875262: dynein light chain roadblock-type 2 [K10419]
* 108873165: dynein light chain Tctex-type 1 [K10420]
* dynlt1b (108880924): dynein light chain Tctex-type 1 isoform X1 [K10420]
* 108880449: dynein light chain Tctex-type 1 [K10420]
* dctn1b (108876595): LOW QUALITY PROTEIN: dynactin subunit 1 [K04648]
* dctn1a (108888751): dynactin subunit 1 isoform X1 [K04648]
* dctn2 (108884825): dynactin subunit 2 [K10424]
* 108883164: dynactin subunit 3 [K10425]
* 108891183: dynactin subunit 3 [K10425]
* dctn4 (108882832): dynactin subunit 4 isoform X1 [K10426]
* dctn5 (108881088): dynactin subunit 5 [K10427]
* 108890905: dynactin subunit 6 [K10428]
* 108896430: dynactin subunit 6 [K10428]
* actr1b (108895827): actin related protein 1B [K16575]
* actr10 (108896940): actin-related protein 10 [K16576]
* 108873085: tubulin alpha chain [K07374]
* 108873086: tubulin alpha-1C chain [K07374]
* si:ch211-114n24.6 (108873129): tubulin alpha-1A chain [K07374]
* 108873135: tubulin alpha chain [K07374]
* 108888647: tubulin alpha-1B chain isoform X2 [K07374]
* 108889028: tubulin alpha-1B chain isoform X2 [K07374]
* 108890957: tubulin alpha-1A chain isoform X1 [K07374]
* 108890986: tubulin alpha-1B chain [K07374]
* 108880419: tubulin alpha chain [K07374]
* 108880420: tubulin alpha chain-like [K07374]
* tuba5 (108890513): tubulin alpha 5 [K07374]
* 108880471: tubulin alpha chain isoform X1 [K07374]
* 108895642: tubulin alpha-1B chain [K07374]
* 108899879: tubulin alpha chain isoform X1 [K07374]
* 108881914: tubulin beta chain [K07375]
* tubb6 (108874814): tubulin, beta 6 class V [K07375]
* tubb5 (108880694): tubulin beta-5 chain isoform X1 [K07375]
* 108883425: tubulin beta-2A chain [K07375]
* 108885438: tubulin beta-4B chain [K07375]
* tubb4bl (108902714): tubulin beta-4B chain [K07375]
* 108896145: tubulin beta-4B chain [K07375]
* tubb2b (108878511): tubulin beta-2b chain [K07375]
* 108883288: FYVE and coiled-coil domain-containing protein 1 [K21954]
* fyco1a (108877414): LOW QUALITY PROTEIN: FYVE and coiled-coil domain-containing protein 1 [K21954]
* arl8bb (108885562): ADP-ribosylation factor-like 8Bb [K07955]
* 108879747: ADP-ribosylation factor-like protein 8A [K07955]
* arl8ba (108889980): ADP-ribosylation factor-like protein 8B-A [K07955]
* plekhm2 (108882593): pleckstrin homology domain-containing family M member 2 isoform X1 [K15348]
* 108873065: kinesin heavy chain [K10396; EC 5.6.1.3]
* kif5aa (108891638): kinesin family member 5Aa [K10396; EC 5.6.1.3]
* 108874535: kinesin heavy chain isoform X2 [K10396; EC 5.6.1.3]
* 108891780: kinesin heavy chain [K10396; EC 5.6.1.3]
* 108884342: kinesin-1 heavy chain [K10396; EC 5.6.1.3]
* 108881562: kinesin-1 heavy chain [K10396; EC 5.6.1.3]
* kif5ab (108884834): kinesin heavy chain [K10396; EC 5.6.1.3]
* klc1b (108885774): kinesin light chain 1b isoform X1 [K10407]
* klc1a (108883162): LOW QUALITY PROTEIN: kinesin light chain 1 [K10407]
* klc3 (108876147): kinesin light chain 3 [K10407]
* klc2 (108883704): LOW QUALITY PROTEIN: kinesin light chain 2 [K10407]
* 108895634: LOW QUALITY PROTEIN: Golgi resident protein GCP60 [K23935]
* 108877880: rho-related GTP-binding protein RhoA-C [K04513]
* 108900458: rho-related GTP-binding protein RhoA-C [K04513]
* 108886517: transforming protein RhoA [K04513]
* rhoab (108882564): rho-related GTP-binding protein RhoA-B [K04513]
* 108876465: rho-related GTP-binding protein RhoA-D isoform X1 [K04513]
* m6pr (108887332): cation-dependent mannose-6-phosphate receptor [K10089]
* 108892875: ras-related protein Rab-9A [K07899]
* rab9a (108901565): ras-related protein Rab-9A [K07899]
* rab9b (108882887): ras-related protein Rab-9B [K07900]
* 108885746: LOW QUALITY PROTEIN: GRIP and coiled-coil domain-containing protein 2-like [K20282]
* 108900563: LOW QUALITY PROTEIN: GRIP and coiled-coil domain-containing protein 2 [K20282]
* stx10 (108880801): syntaxin-10 [K23937]
* 108883784: profilin-2 isoform X1 [K05759]
* 108892772: profilin-1 [K05759]
* pfn2b (108881238): profilin-2 isoform X1 [K05759]
* pfn1 (108892701): profilin-1 [K05759]
* flna (108899610): filamin-A isoform X1 [K04437]
* exoc7 (108892028): LOW QUALITY PROTEIN: exocyst complex component 7 [K07195]
* exoc5 (108892533): exocyst complex component 5 [K19984]
* exoc4 (108879654): exocyst complex component 4 isoform X1 [K06111]
* exoc2 (108879566): exocyst complex component 2 [K17637]
* ralaa (108900002): ras-related protein Ral-A [K07834]
* actb1 (108899372): LOW QUALITY PROTEIN: actin, cytoplasmic 1 [K05692]
* actb2 (108877582): actin, cytoplasmic 2 [K05692]
* s100a10a (108888880): protein S100-A10a [K17274]
* s100a10b (108885938): protein S100-A10b [K17274]
* 108886019: annexin A2 [K17092]
* 108894308: annexin A2 [K17092]
* anxa14 (108903146): annexin A2 [K17092]
* si:ch211-125o16.4 (108884797): neuroblast differentiation-associated protein AHNAK [K23934]
* ahnak (108878419): LOW QUALITY PROTEIN: neuroblast differentiation-associated protein AHNAK [K23934]
* 108902189: LOW QUALITY PROTEIN: neuroblast differentiation-associated protein AHNAK [K23934]
* si:ch211-69b7.6 (108883943): neuroblast differentiation-associated protein AHNAK [K23934]
* 108900946: rho guanine nucleotide exchange factor 26 [K13744]
* rhogd (108882894): ras homolog gene family, member Gd [K07863]
* 108897787: rho-related GTP-binding protein RhoG [K07863]
* elmo1 (108897786): engulfment and cell motility protein 1 isoform X1 [K12366]
* 108898932: engulfment and cell motility protein 2 isoform X1 [K18985]
* rock2b (108895959): rho-associated protein kinase 2b isoform X1 [K17388; EC 2.7.11.39]
* rock2a (108896154): rho-associated protein kinase 2 [K17388; EC 2.7.11.39]
* myl2a (108899709): myosin regulatory light chain 2a isoform X2 [K10351]
* myl2b (108878787): myosin, light chain 2b, regulatory, cardiac, slow [K10351]
* 108892278: myosin light chain 5 [K12753]
* myl7 (108881388): myosin regulatory light chain 2, atrial isoform isoform X2 [K12754]
* myl9b (108884031): myosin regulatory light polypeptide 9b [K12755]
* myl10 (108893358): myosin regulatory light chain 10 [K12756]
* myl12.1 (108895010): myosin, light chain 12, genome duplicate 1 [K12757]
* myl12.2 (108883281): myosin, light chain 12, genome duplicate 2 [K12757]
* mylpfb (108890423): myosin regulatory light chain 2, skeletal muscle [K12758]
* mylpfa (108880619): myosin regulatory light chain 11 [K12758]
* fhod1 (108894225): FH1/FH2 domain-containing protein 1 isoform X1 [K23938]
* si:ch211-63p21.2 (108890858): FH1/FH2 domain-containing protein 1 [K23938]
* 108882149: cell division control protein 42 homolog isoform X1 [K04393]
* cdc42 (108877499): cell division control protein 42 homolog isoform X1 [K04393]
* cdc42l (108880752): cell division cycle 42, like [K04393]
* 108887526: cell division control protein 42 homolog [K04393]
* 108880774: ras-related C3 botulinum toxin substrate 1 [K04392]
* nckap1 (108872916): nck-associated protein 1 isoform X1 [K05750]
* nckap1l (108884853): LOW QUALITY PROTEIN: nck-associated protein 1-like [K05750]
* cyfip2 (108882784): cytoplasmic FMR1-interacting protein 2 [K05749]
* cyfip1 (108878859): cytoplasmic FMR1-interacting protein 1 homolog [K05749]
* abi1a (108899997): abl interactor 1a isoform X1 [K23649]
* 108883867: abl interactor 1 isoform X1 [K23649]
* brk1 (108889989): probable protein BRICK1 [K05752]
* 108882264: actin-binding protein WASF3 [K06083]
* wasf3a (108893524): actin-binding protein WASF3 [K06083]
* zgc:109889 (108881887): actin-binding protein WASF3 isoform X1 [K06083]
* wasf3b (108881758): wiskott-Aldrich syndrome protein family member 3b [K06083]
* zgc:101810 (108883757): actin-related protein 2 [K17260]
* actr2a (108882300): actin-related protein 2-A [K17260]
* 108873292: LOW QUALITY PROTEIN: actin-related protein 2-A [K17260]
* actr3 (108901285): actin-related protein 3 [K18584]
* actr3b (108890124): actin-related protein 3B [K18584]
* 108873094: actin-related protein 3 [K18584]
* zgc:86896 (108897948): actin-related protein 2/3 complex subunit 1A-A [K05757]
* arpc1b (108899365): actin-related protein 2/3 complex subunit 1B [K05757]
* arpc1a (108899367): actin-related protein 2/3 complex subunit 1A [K05757]
* arpc2 (108892865): actin-related protein 2/3 complex subunit 2 [K05758]
* arpc3 (108879238): actin-related protein 2/3 complex subunit 3 [K05756]
* arpc4l (108885623): actin related protein 2/3 complex, subunit 4, like [K05755]
* arpc4 (108881500): actin-related protein 2/3 complex subunit 4 [K05755]
* arpc5b (108896790): actin-related protein 2/3 complex subunit 5b [K05754]
* 108885334: actin-related protein 2/3 complex subunit 5-A [K05754]
* pak1 (108882370): LOW QUALITY PROTEIN: serine/threonine-protein kinase PAK 1 [K04409; EC 2.7.11.1]
* 108893764: serine/threonine-protein kinase PAK 3 isoform X1 [K05733; EC 2.7.11.1]
* 108889729: unconventional myosin-VI [K10358]
* myo6a (108882251): myosin VIa isoform X1 [K10358]
* pik3cd (108876542): phosphatidylinositol 4,5-bisphosphate 3-kinase catalytic subunit delta isoform isoform X1 [K00922; EC 2.7.1.153]
* 108892325: phosphatidylinositol 4,5-bisphosphate 3-kinase catalytic subunit alpha isoform isoform X1 [K00922; EC 2.7.1.153]
* 108883763: phosphatidylinositol 4,5-bisphosphate 3-kinase catalytic subunit alpha isoform [K00922; EC 2.7.1.153]
* pik3cb (108888220): phosphatidylinositol 4,5-bisphosphate 3-kinase catalytic subunit beta isoform [K00922; EC 2.7.1.153]
* 108882207: phosphatidylinositol 4,5-bisphosphate 3-kinase catalytic subunit alpha isoform isoform X2 [K00922; EC 2.7.1.153]
* 108880106: phosphatidylinositol 4,5-bisphosphate 3-kinase catalytic subunit alpha isoform isoform X1 [K00922; EC 2.7.1.153]
* si:rp71-17i16.5 (108884757): phosphatidylinositol 4,5-bisphosphate 3-kinase catalytic subunit gamma isoform [K21289; EC 2.7.1.153]
* pik3cg (108888339): phosphatidylinositol 4,5-bisphosphate 3-kinase catalytic subunit gamma isoform isoform X2 [K21289; EC 2.7.1.153]
* pik3c2a (108889298): LOW QUALITY PROTEIN: phosphatidylinositol 4-phosphate 3-kinase C2 domain-containing subunit alpha [K00923; EC 2.7.1.154]
* pik3c2g (108876669): phosphatidylinositol 3-kinase C2 domain-containing subunit gamma isoform X1 [K00923; EC 2.7.1.154]
* pik3c2b (108890688): LOW QUALITY PROTEIN: phosphatidylinositol 4-phosphate 3-kinase C2 domain-containing subunit beta [K00923; EC 2.7.1.154]
* 108879512: cytohesin-3 isoform X1 [K18441]
* cyth4a (108888629): cytohesin-2 [K18441]
* cyth2 (108885890): cytohesin-2 isoform X1 [K18441]
* 108880771: cytohesin-3 [K18441]
* cyth1b (108876142): cytohesin-1 isoform X1 [K18441]
* cyth4b (108889052): cytohesin 4b [K18441]
* cyth1a (108902661): cytohesin-1a isoform X1 [K18441]
* arf6b (108892593): ADP-ribosylation factor 6b [K07941]
* arf6a (108896929): ADP-ribosylation factor 6a [K07941]
* arf2b (108892037): ADP-ribosylation factor 2b [K07937]
* arf1 (108883362): ADP-ribosylation factor 1 [K07937]
* arf2a (108900874): LOW QUALITY PROTEIN: ADP-ribosylation factor 2a [K07937]
* 108886032: sorting nexin-18 [K17923]
* snx33 (108883035): sorting nexin-33 [K17923]
* 108881129: sorting nexin-9 isoform X1 [K17923]
* snx18a (108881135): LOW QUALITY PROTEIN: sorting nexin-18a [K17923]
* snx9b (108895631): sorting nexin-9b isoform X1 [K17923]
* wasla (108903022): LOW QUALITY PROTEIN: WASP like actin nucleation promoting factor a [K23612]
* waslb (108890541): WASP like actin nucleation promoting factor b isoform X1 [K23612]
* 108889854: actin nucleation-promoting factor WASL-like isoform X1 [K23612]
* si:dkey-197j19.6 (108881499): actin nucleation-promoting factor WASL isoform X1 [K23612]
* 108885422: LOW QUALITY PROTEIN: dynamin-2-like [K23484; EC 3.6.5.5]
* 108902656: LOW QUALITY PROTEIN: dynamin-2-like [K23484; EC 3.6.5.5]
* 108885865: toll-like receptor 2 type-2 [K10159]
* 108901668: LOW QUALITY PROTEIN: toll-like receptor 2 [K10159]
* 108902352: toll-like receptor 2 type-2 [K10159]
* tlr18 (108883170): toll-like receptor 2 type-2 [K10159]
* 108898789: toll/interleukin-1 receptor domain-containing adapter protein [K05403]
* myd88 (108881704): myeloid differentiation primary response protein MyD88 [K04729]
* 108888912: LOW QUALITY PROTEIN: toll-like receptor 5 [K10168]
* 108895804: toll-like receptor 5 [K10168]
* 108895805: toll-like receptor 5 [K10168]
* irak1 (108890558): interleukin-1 receptor-associated kinase 1 isoform X1 [K04730; EC 2.7.11.1]
* irak4 (108888551): interleukin-1 receptor-associated kinase 4 isoform X1 [K04733; EC 2.7.11.1]
* traf6 (108887802): TNF receptor-associated factor 6 isoform X1 [K03175; EC 2.3.2.27]
* 108897885: LOW QUALITY PROTEIN: mitogen-activated protein kinase kinase kinase 7-like [K04427; EC 2.7.11.25]
* map3k7 (108899288): LOW QUALITY PROTEIN: mitogen-activated protein kinase kinase kinase 7 [K04427; EC 2.7.11.25]
* tab1 (108889064): TGF-beta-activated kinase 1 and MAP3K7-binding protein 1 isoform X1 [K04403]
* tab2 (108899320): TGF-beta-activated kinase 1 and MAP3K7-binding protein 2 isoform X1 [K04404]
* tab3 (108881311): TGF-beta-activated kinase 1 and MAP3K7-binding protein 3 isoform X1 [K12793]
* ikbkg (108899625): LOW QUALITY PROTEIN: NF-kappa-B essential modulator [K07210]
* 108891107: inhibitor of nuclear factor kappa-B kinase subunit alpha isoform X1 [K04467; EC 2.7.11.10]
* 108892003: LOW QUALITY PROTEIN: inhibitor of nuclear factor kappa-B kinase subunit alpha-like [K04467; EC 2.7.11.10]
* ikbkb (108881598): LOW QUALITY PROTEIN: inhibitor of nuclear factor kappa-B kinase subunit beta [K07209; EC 2.7.11.10]
* 108895835: NF-kappa-B inhibitor alpha [K04734]
* nfkb1 (108873754): nuclear factor NF-kappa-B p105 subunit [K02580]
* rela (108882042): LOW QUALITY PROTEIN: transcription factor p65 [K04735]
* nod1 (108876271): nucleotide-binding oligomerization domain-containing protein 1 isoform X1 [K08727]
* hsp90aa1.1 (108896797): heat shock protein HSP 90-alpha 1 isoform X3 [K04079]
* hsp90ab1 (108873465): heat shock protein HSP 90-beta isoform X1 [K04079]
* hsp90b1 (108888494): endoplasmin [K09487]
* 108883753: receptor-interacting serine/threonine-protein kinase 2 isoform X1 [K08846; EC 2.7.11.1]
* cse1l (108886450): exportin-2 [K18423]
* kpna1 (108881724): importin subunit alpha-5 [K23940]
* kpna4 (108900927): importin subunit alpha-3 [K23583]
* kpna3 (108901233): importin subunit alpha-4 [K23583]
* rps3 (108888997): 40S ribosomal protein S3 [K02985]
* 108889145: 40S ribosomal protein S3 [K02985]
* 108875409: GTPase HRas [K02833]
* raf1a (108900163): raf-1 proto-oncogene, serine/threonine kinase a isoform X1 [K04366; EC 2.7.11.1]
* map2k1 (108886445): dual specificity mitogen-activated protein kinase kinase 1 [K04368; EC 2.7.12.2]
* map2k2a (108877315): dual specificity mitogen-activated protein kinase kinase 2a [K04369; EC 2.7.12.2]
* map2k2b (108883596): dual specificity mitogen-activated protein kinase kinase 2b isoform X2 [K04369; EC 2.7.12.2]
* mapk3 (108881026): mitogen-activated protein kinase 3 [K04371; EC 2.7.11.24]
* mapk1 (108891348): mitogen-activated protein kinase 1 [K04371; EC 2.7.11.24]
* map2k6 (108876848): dual specificity mitogen-activated protein kinase kinase 6 [K04433; EC 2.7.12.2]
* 108902699: dual specificity mitogen-activated protein kinase kinase 6 [K04433; EC 2.7.12.2]
* 108901376: mitogen-activated protein kinase 12 isoform X2 [K04441; EC 2.7.11.24]
* mapk12a (108875352): mitogen-activated protein kinase 12 [K04441; EC 2.7.11.24]
* mapk11 (108901401): mitogen-activated protein kinase 11 [K04441; EC 2.7.11.24]
* mapk13 (108882620): mitogen-activated protein kinase 13 [K04441; EC 2.7.11.24]
* mapk14a (108876452): mitogen-activated protein kinase 14A isoform X1 [K04441; EC 2.7.11.24]
* mapk14b (108884069): mitogen-activated protein kinase 14B isoform X1 [K04441; EC 2.7.11.24]
* zgc:171775 (108882672): STKc_p38 domain-containing protein [K04441; EC 2.7.11.24]
* map2k4b (108890897): dual specificity mitogen-activated protein kinase kinase 4b isoform X1 [K04430; EC 2.7.12.2]
* map2k4a (108873371): dual specificity mitogen-activated protein kinase kinase 4a isoform X1 [K04430; EC 2.7.12.2]
* map2k7 (108875834): dual specificity mitogen-activated protein kinase kinase 7 isoform X1 [K04431; EC 2.7.12.2]
* mapk8a (108888287): mitogen-activated protein kinase 8 isoform X1 [K04440; EC 2.7.11.24]
* mapk8b (108873059): mitogen-activated protein kinase 8 isoform X3 [K04440; EC 2.7.11.24]
* mapk10 (108874078): mitogen-activated protein kinase 10 isoform X1 [K04440; EC 2.7.11.24]
* mapk9 (108899231): LOW QUALITY PROTEIN: mitogen-activated protein kinase 9 [K04440; EC 2.7.11.24]
* fosaa (108892487): protein c-Fos isoform X2 [K04379]
* si:ch211-153j24.3 (108895610): protein c-Fos [K04379]
* fosab (108895611): v-fos FBJ murine osteosarcoma viral oncogene homolog Ab [K04379]
* 108883834: transcription factor Jun [K04448]
* jun (108879142): transcription factor AP-1 isoform X2 [K04448]
* tnfa (108896372): tumor necrosis factor a (TNF superfamily, member 2) [K03156]
* tnfb (108899401): tumor necrosis factor b (TNF superfamily, member 2) [K03156]
* il1b (108895307): interleukin-1 beta [K04519]
* 108878374: interleukin-1 beta [K04519]
* 108897837: interleukin-6 [K05405]
* cxcl19 (108903099): C-X-C motif chemokine 19 [K10030]
* 108896630: permeability factor 2 [K10030]
* 108896631: interleukin-8 [K10030]
* ctnnb1 (108888404): catenin beta-1 [K02105]
* 108897809: catenin beta-1 [K02105]
* tcf7 (108893669): transcription factor 7 isoform X1 [K02620]
* tcf7l1a (108895925): LOW QUALITY PROTEIN: transcription factor 7-like 1-A [K04490]
* tcf7l1b (108878678): transcription factor 7-like 1-B isoform X1 [K04490]
* 108900803: transcription factor 7-like 1-B [K04490]
* tcf7l2 (108901696): transcription factor 7-like 2 isoform X4 [K04491]
* lef1 (108888246): lymphoid enhancer-binding factor 1 isoform X4 [K04492]
* myca (108895017): LOW QUALITY PROTEIN: transcriptional regulator Myc-A [K04377]
* 108882464: transcriptional regulator Myc-B [K04377]
* mych (108874403): myelocytomatosis oncogene homolog [K04377]
* pkn1b (108898635): LOW QUALITY PROTEIN: serine/threonine-protein kinase N1b [K06071; EC 2.7.11.13]
* pkn1a (108875836): LOW QUALITY PROTEIN: serine/threonine-protein kinase N1 [K06071; EC 2.7.11.13]
* fbxo22 (108876926): F-box only protein 22 [K10302]
* skp1 (108893670): S-phase kinase-associated protein 1 [K03094]
* tnfrsf1a (108887354): tumor necrosis factor receptor superfamily member 1A isoform X1 [K03158]
* traf2b (108874450): TNF receptor-associated factor 2 [K03173; EC 2.3.2.27]
* traf2a (108878507): TNF receptor-associated factor 2 isoform X1 [K03173; EC 2.3.2.27]
* 108895456: TNF receptor-associated factor 2 [K03173; EC 2.3.2.27]
* tradd (108877852): tumor necrosis factor receptor type 1-associated DEATH domain protein [K03171]
* birc2 (108893387): baculoviral IAP repeat-containing protein 2 [K16060]
* ripk1l (108883409): receptor-interacting serine/threonine-protein kinase 1 isoform X2 [K02861; EC 2.7.11.1]
* gapdh (108887350): glyceraldehyde-3-phosphate dehydrogenase [K00134; EC 1.2.1.12]
* 108886974: glyceraldehyde-3-phosphate dehydrogenase [K00134; EC 1.2.1.12]
* 108885067: tumor necrosis factor ligand superfamily member 10 [K04721]
* 108875098: LOW QUALITY PROTEIN: tumor necrosis factor ligand superfamily member 10 [K04721]
* hdr (108878624): hematopoietic death receptor isoform X2 [K04722]
* tnfrsfa (108895430): tumor necrosis factor receptor superfamily, member a [K04722]
* fadd (108880505): protein FADD [K02373]
* casp8 (108883888): caspase-8 isoform X1 [K04398; EC 3.4.22.61]
* casp10 (108881527): caspase-8 [K04398; EC 3.4.22.61]
* ripk3 (108890753): receptor-interacting serine/threonine-protein kinase 3 isoform X1 [K08847; EC 2.7.11.1]
* 108875165: receptor-interacting serine/threonine-protein kinase 3 [K08847; EC 2.7.11.1]
* zgc:153993 (108880508): apoptosis regulator BAX [K02159]
* 108898556: apoptosis regulator BAX isoform X1 [K02159]
* 108900795: apoptosis regulator BAX [K02159]
* 108874378: apoptosis regulator BAX-like isoform X1 [K02159]
* 108882983: cytochrome c [K08738]
* 108877511: cytochrome c-a [K08738]
* 108872926: cytochrome c [K08738]
* bcl2b (108883441): apoptosis regulator Bcl-2 isoform X1 [K02161]
* 108890128: apoptosis regulator Bcl-2 isoform X1 [K02161]
* casp3b (108901489): caspase-3b [K02187; EC 3.4.22.56]
* 108893087: LOW QUALITY PROTEIN: caspase-3-like [K02187; EC 3.4.22.56]
* 108895937: caspase-3 [K04397; EC 3.4.22.60]
* 108895947: caspase-3 [K04397; EC 3.4.22.60]
* casp7 (108898722): caspase-7 [K04397; EC 3.4.22.60]
* 108895950: rho-related GTP-binding protein RhoB [K07856]
* rhoh (108896604): rho-related GTP-binding protein RhoH [K07873]
* akt3b (108882522): RAC-gamma serine/threonine-protein kinase [K04456; EC 2.7.11.1]
* akt2 (108898795): RAC-beta serine/threonine-protein kinase [K04456; EC 2.7.11.1]
* akt1 (108892520): RAC-alpha serine/threonine-protein kinase [K04456; EC 2.7.11.1]
* 108893445: RAC-beta serine/threonine-protein kinase [K04456; EC 2.7.11.1]
* akt3a (108897414): RAC-gamma serine/threonine-protein kinase isoform X1 [K04456; EC 2.7.11.1]
* 108872681: mixed lineage kinase domain-like protein [K08849; EC 2.7.11.1]
* 108872682: mixed lineage kinase domain-like protein [K08849; EC 2.7.11.1]
* txn2 (108898663): thioredoxin, mitochondrial [K03671]
* 108886423: thioredoxin [K03671]
* 108886424: thioredoxin [K03671]
* 108903054: thioredoxin [K03671]
* 108903063: thioredoxin [K03671]
* 108903072: thioredoxin [K03671]
* pycard (108899584): apoptosis-associated speck-like protein containing a CARD [K12799]
* 108900839: LOW QUALITY PROTEIN: uncharacterized protein LOC108900839 [K04394; EC 3.4.22.57, 3.4.22.64]

Compounds on the reference map, across all species
Lipopolysaccharide; 1-Phosphatidyl-D-myo-inositol; 1-Phosphatidyl-1D-myo-inositol 3-phosphate; Phosphatidylinositol-3,4,5-trisphosphate; 1-Phosphatidyl-1D-myo-inositol 3,4-bisphosphate

This pathway is Salmonella infection - Lates calcarifer (barramundi perch).
KEGG pathway lcf05132
Class: Human Diseases > Infectious disease: bacterial

Salmonella infection usually presents as a self-limiting gastroenteritis or the more severe typhoid fever and bacteremia. The common disease-causing Salmonella species in human is a single species, Salmonella enterica, which has numerous serovars. Following intestinal colonization Salmonella inject effector proteins into the host cells using a type III secretion system (T3SS), T3SS1. Then a small group of effector proteins induce rearrangement of the actin cytoskeleton resulting in membrane ruffles and rapid internalization of the bacteria.The T3SS2 is responsible for translocating effector proteins that direct Salmonella-containing vacuole (SCV) maturation. The majority of the bacteria are known to survive and replicate in SCV.

Related pathways
* MAPK signaling pathway; Apoptosis; Necroptosis; NOD-like receptor signaling pathway
